FMN biosynthesis in Candidatus Nitrosopumilus salarius BD31

Class: Cofactor biosynthesis. Proteins placed by automatic annotation (unreviewed entries).

Sub-pathway: FMN from riboflavin (CTP route)
Step 1 of 1: CTP-dependent riboflavin kinase (EC 2.7.1.161). Genes: BD31_I1272 (I3D4A9)
  riboflavin + CTP = CDP + FMN + H(+) [RHEA:25021]
